IMP biosynthesis via de novo pathway in Elusimicrobium minutum Pei191

Class: Purine metabolism. Proteins placed by automatic annotation (unreviewed entries).

Sub-pathway: N(1)-(5-phospho-D-ribosyl)glycinamide from 5-phospho-alpha-D-ribose 1-diphosphate
Step 1 of 2: amidophosphoribosyltransferase (EC 2.4.2.14). Genes: purF (Emin_0518, B2KCF2), purF (Emin_1035, B2KDJ2)
  5-phospho-beta-D-ribosylamine + L-glutamate + diphosphate = 5-phospho-alpha-D-ribose 1-diphosphate + L-glutamine + H2O [RHEA:14905]
Step 2 of 2: phosphoribosylamine--glycine ligase (EC 6.3.4.13). Genes: purD (Emin_0519, B2KCF3)
  5-phospho-beta-D-ribosylamine + glycine + ATP = N(1)-(5-phospho-beta-D-ribosyl)glycinamide + ADP + phosphate + H(+) [RHEA:17453]

Sub-pathway: N(2)-formyl-N(1)-(5-phospho-D-ribosyl)glycinamide from N(1)-(5-phospho-D-ribosyl)glycinamide (10-formyl THF route)
Step 1 of 1: phosphoribosylglycinamide formyltransferase 1 (EC 2.1.2.2). Genes: purN (Emin_0522, B2KCF6)
  N(1)-(5-phospho-beta-D-ribosyl)glycinamide + (6R)-10-formyltetrahydrofolate = N(2)-formyl-N(1)-(5-phospho-beta-D-ribosyl)glycinamide + (6S)-5,6,7,8-tetrahydrofolate + H(+) [RHEA:15053]

Sub-pathway: 5-amino-1-(5-phospho-D-ribosyl)imidazole from N(2)-formyl-N(1)-(5-phospho-D-ribosyl)glycinamide
Step 2 of 2: phosphoribosylformylglycinamidine cyclo-ligase (EC 6.3.3.1). Genes: purM (Emin_0521, B2KCF5)
  2-formamido-N(1)-(5-O-phospho-beta-D-ribosyl)acetamidine + ATP = 5-amino-1-(5-phospho-beta-D-ribosyl)imidazole + ADP + phosphate + H(+) [RHEA:23032]

Sub-pathway: 5-amino-1-(5-phospho-D-ribosyl)imidazole-4-carboxylate from 5-amino-1-(5-phospho-D-ribosyl)imidazole (N5-CAIR route)
Step 2 of 2: 5-(carboxyamino)imidazole ribonucleotide mutase (EC 5.4.99.18). Genes: purE (Emin_0520, B2KCF4)
  5-carboxyamino-1-(5-phospho-D-ribosyl)imidazole + H(+) = 5-amino-1-(5-phospho-D-ribosyl)imidazole-4-carboxylate [RHEA:13193]

Sub-pathway: 5-amino-1-(5-phospho-D-ribosyl)imidazole-4-carboxamide from 5-amino-1-(5-phospho-D-ribosyl)imidazole-4-carboxylate
Step 1 of 2: phosphoribosylaminoimidazolesuccinocarboxamide synthase (EC 6.3.2.6). Genes: purC (Emin_0220, B2KB23)
  5-amino-1-(5-phospho-D-ribosyl)imidazole-4-carboxylate + L-aspartate + ATP = (2S)-2-[5-amino-1-(5-phospho-beta-D-ribosyl)imidazole-4-carboxamido]succinate + ADP + phosphate + 2 H(+) [RHEA:22628]
